Organism: Cyclonatronum proteinivorum. Proteins placed by automatic annotation (unreviewed entries).

Member: long-chain-acyl-CoA dehydrogenase (EC 1.3.8.8); medium-chain acyl-CoA dehydrogenase (EC 1.3.8.7). Genes: CYPRO_1999 (A0A345UL97)
  a long-chain 2,3-saturated fatty acyl-CoA + oxidized [electron-transfer flavoprotein] + H(+) = a long-chain (2E)-enoyl-CoA + reduced [electron-transfer flavoprotein] [RHEA:17721]
  a medium-chain 2,3-saturated fatty acyl-CoA + oxidized [electron-transfer flavoprotein] + H(+) = a medium-chain (2E)-enoyl-CoA + reduced [electron-transfer flavoprotein] [RHEA:14477]
Member: 3-hydroxyacyl-CoA dehydrogenase (EC 1.1.1.35). Genes: CYPRO_0423 (A0A345UGV8), CYPRO_2001 (A0A345UL99)
  a (3S)-3-hydroxyacyl-CoA + NAD(+) = a 3-oxoacyl-CoA + NADH + H(+) [RHEA:22432]

Pathway: fatty acid beta-oxidation (lipid metabolism) in Cyclonatronum proteinivorum.
